L-glutamate biosynthesis via GLT pathway in Microbotryum lychnidis-dioicae p1A1 Lamole

Class: Amino-acid biosynthesis. Proteins placed by automatic annotation (unreviewed entries).

Sub-pathway: L-glutamate from 2-oxoglutarate and L-glutamine (NAD(+) route)
Step 1 of 1: glutamate synthase (NADH) (EC 1.4.1.14). Genes: MVLG_06019 (U5HFZ8)
  2 L-glutamate + NAD(+) = L-glutamine + 2-oxoglutarate + NADH + H(+) [RHEA:13753]
